Organism: Cairina moschata. Proteins placed by automatic annotation (unreviewed entries).

Sub-pathway: (N(omega)-L-arginino)succinate from L-aspartate and L-citrulline
Step 1 of 1: argininosuccinate synthase (EC 6.3.4.5). Genes: ENSCMMG00000008839.1 (A0A8C3C062)
  L-citrulline + L-aspartate + ATP = 2-(N(omega)-L-arginino)succinate + AMP + diphosphate + H(+) [RHEA:10932]

Sub-pathway: L-ornithine and urea from L-arginine
Step 1 of 1: arginase (EC 3.5.3.1). Genes: ENSCMMG00000016016.1 (A0A8C3CUK7)
  L-arginine + H2O = urea + L-ornithine [RHEA:20569]

Not placed at a step:
Other members. Genes: ENSCMMG00000008839.1 (A0A8C3C3P3), ENSCMMG00000015474.1 (A0A8C3GPK9)

Pathway: urea cycle (nitrogen metabolism) in Cairina moschata.
